Organism: Dysosmobacter welbionis J115, genome GCF_005121165.3 (Clostridia); 4 of 13 orthologous groups of one pathway present.

- PanE, Ketopantoate reductase (COG1893; EC 1.1.1.169): EIO64_RS16385 (WP_119310795.1, 305 aa)
  (R)-pantoate + NADP(+) = 2-dehydropantoate + NADPH + H(+)
- PanK, Pantothenate kinase (COG5146; EC 2.7.1.33): EIO64_RS03060 (WP_119311318.1, 278 aa)
  (R)-pantothenate + ATP = (R)-4'-phosphopantothenate + ADP + H(+)
- CoaD, Phosphopantetheine adenylyltransferase (COG0669; EC 2.7.7.3): EIO64_RS05925 (WP_025544663.1, 163 aa)
  (R)-4'-phosphopantetheine + ATP + H(+) = 3'-dephospho-CoA + diphosphate
- CoaE, Dephospho-CoA kinase (COG0237; EC 2.7.1.24): EIO64_RS17525 (WP_119310867.1, 558 aa)
  3'-dephospho-CoA + ATP = ADP + CoA + H(+)
Not found in this genome: PanB (COG0413), PanD (COG0853), GadA (COG0076), PanC (COG0414), aPPS (COG1701), CoaA (COG1072), PoK (COG1829), CoaBC (COG0452), CAB4 (COG1019)

Pathway or system: Pantothenate/CoA biosynthesis.
